Bile acid biosynthesis in Tychaedon coryphoeus

Class: Lipid metabolism. Proteins placed by automatic annotation (unreviewed entries).

Other members. Genes: Cyp7a1 (CERCOR_R12446, A0A851QMP5)
